One subsystem of Paraburkholderia_fungorum_MAG_06__testmultiplegenomes_RAST_fbamodel_SEED_model (TheMEMOLab/SalmonMicrobialGenomeAtlas_SMGA), a genome-scale metabolic model of Paraburkholderia fungorum: 133 reactions and 119 genes (part 2 of 2).
The model file names no subsystems; reactions are grouped by the subsystem or pathway that their identifiers have in BiGG, VMH, KEGG or MetaCyc, so a group may be only a fragment of its pathway.

59. Mg2 plus importing ATPase, EC 3.6.3.2, 7.2.2.m
   H2O [cytosol_0] + ATP [cytosol_0] + Mg [extracellular_0] → ADP [cytosol_0] + Phosphate [cytosol_0] + H+ [cytosol_0] + Mg [cytosol_0]
   Genes: unknown gene

60. Thiamine transporter
   H+ [extracellular_0] + Thiamin [extracellular_0] ⇌ H+ [cytosol_0] + Thiamin [cytosol_0]
   Genes: Paraburkholderia_fungorum_MAG_06__testmultiplegenomes.RAST.CDS.230

61. Maltose-ABC transport, EC 3.6.3.18, 3.6.3.19, 3.A.1.1.-
   H2O [cytosol_0] + ATP [cytosol_0] + Maltose [extracellular_0] → ADP [cytosol_0] + Phosphate [cytosol_0] + H+ [cytosol_0] + Maltose [cytosol_0]
   Genes: Paraburkholderia_fungorum_MAG_06__testmultiplegenomes.RAST.CDS.897

62. ATP phosphohydrolase polar amino acid importing, EC 3.6.3.21
   H2O [cytosol_0] + ATP [cytosol_0] + L-Glutamate [extracellular_0] → ADP [cytosol_0] + Phosphate [cytosol_0] + L-Glutamate [cytosol_0] + H+ [cytosol_0]
   Genes: Paraburkholderia_fungorum_MAG_06__testmultiplegenomes.RAST.CDS.1391 or Paraburkholderia_fungorum_MAG_06__testmultiplegenomes.RAST.CDS.1389 or Paraburkholderia_fungorum_MAG_06__testmultiplegenomes.RAST.CDS.1390 or (Paraburkholderia_fungorum_MAG_06__testmultiplegenomes.RAST.CDS.1526 or Paraburkholderia_fungorum_MAG_06__testmultiplegenomes.RAST.CDS.1388)

63. GLUt2
   H+ [extracellular_0] + L-Glutamate [extracellular_0] ⇌ L-Glutamate [cytosol_0] + H+ [cytosol_0]
   Genes: unknown gene

64. Isethionate transport via ABC system
   H2O [cytosol_0] + ATP [cytosol_0] + Isethionate [extracellular_0] → ADP [cytosol_0] + Phosphate [cytosol_0] + H+ [cytosol_0] + Isethionate [cytosol_0]
   Genes: Paraburkholderia_fungorum_MAG_06__testmultiplegenomes.RAST.CDS.1860

65. butanesulfonate transport via ABC system
   H2O [cytosol_0] + ATP [cytosol_0] + butanesulfonate [extracellular_0] → ADP [cytosol_0] + Phosphate [cytosol_0] + H+ [cytosol_0] + butanesulfonate [cytosol_0]
   Genes: Paraburkholderia_fungorum_MAG_06__testmultiplegenomes.RAST.CDS.1860

66. L-tryptophan transport in via proton symport, EC 2.A.3.1.-
   L-Tryptophan [extracellular_0] + H+ [extracellular_0] ⇌ L-Tryptophan [cytosol_0] + H+ [cytosol_0]
   Genes: Paraburkholderia_fungorum_MAG_06__testmultiplegenomes.RAST.CDS.1810

67. sulfate transporting ATPase, EC 3.6.3.25
   H2O [cytosol_0] + ATP [cytosol_0] + Sulfate [extracellular_0] → ADP [cytosol_0] + Phosphate [cytosol_0] + Sulfate [cytosol_0] + H+ [cytosol_0]
   Genes: Paraburkholderia_fungorum_MAG_06__testmultiplegenomes.RAST.CDS.896 and Paraburkholderia_fungorum_MAG_06__testmultiplegenomes.RAST.CDS.487

68. ATP phosphohydrolase ferric ion transporting, EC 3.6.3.30, 7.2.2.e
   H2O [cytosol_0] + ATP [cytosol_0] + fe3 [extracellular_0] → ADP [cytosol_0] + Phosphate [cytosol_0] + H+ [cytosol_0] + fe3 [cytosol_0]
   Genes: unknown gene

69. Glycine betaine transport via proton symport reversible, EC 2.A.1.6.-
   H+ [extracellular_0] + BET [extracellular_0] ⇌ H+ [cytosol_0] + BET [cytosol_0]
   Genes: Paraburkholderia_fungorum_MAG_06__testmultiplegenomes.RAST.CDS.2237

70. manganese transport in via proton symport, EC 2.A.55.-.-
   Mn2+ [extracellular_0] + H+ [extracellular_0] → Mn2+ [cytosol_0] + H+ [cytosol_0]
   Genes: Paraburkholderia_fungorum_MAG_06__testmultiplegenomes.RAST.CDS.214

71. L-methionine S-oxide transport via ABC system
   H2O [cytosol_0] + ATP [cytosol_0] + L-Methionine S-oxide [extracellular_0] → ADP [cytosol_0] + Phosphate [cytosol_0] + H+ [cytosol_0] + L-Methionine S-oxide [cytosol_0]
   Genes: (Paraburkholderia_fungorum_MAG_06__testmultiplegenomes.RAST.CDS.854 or Paraburkholderia_fungorum_MAG_06__testmultiplegenomes.RAST.CDS.2377) and Paraburkholderia_fungorum_MAG_06__testmultiplegenomes.RAST.CDS.2376

72. Mercury (Hg+2) ABC transporter (periplasm)
   H2O [cytosol_0] + ATP [cytosol_0] + Hg2+ [cytosol_0] → ADP [cytosol_0] + Phosphate [cytosol_0] + H+ [cytosol_0] + Hg2+ [extracellular_0]
   Genes: Paraburkholderia_fungorum_MAG_06__testmultiplegenomes.RAST.CDS.2000 or Paraburkholderia_fungorum_MAG_06__testmultiplegenomes.RAST.CDS.2472

73. D-malate transport in via proton symport
   H+ [extracellular_0] + D-Malate [extracellular_0] ⇌ H+ [cytosol_0] + D-Malate [cytosol_0]
   Genes: Paraburkholderia_fungorum_MAG_06__testmultiplegenomes.RAST.CDS.895

74. cytochrome oxidase bd (menaquinol-8: 2 protons) (periplasm)
   0.5 O2 [cytosol_0] + 2 H+ [cytosol_0] + Menaquinol 8 [cytosol_0] → H2O [cytosol_0] + 2 H+ [extracellular_0] + Menaquinone 8 [cytosol_0]
   Genes: Paraburkholderia_fungorum_MAG_06__testmultiplegenomes.RAST.CDS.846 or Paraburkholderia_fungorum_MAG_06__testmultiplegenomes.RAST.CDS.102 or Paraburkholderia_fungorum_MAG_06__testmultiplegenomes.RAST.CDS.611 or Paraburkholderia_fungorum_MAG_06__testmultiplegenomes.RAST.CDS.613 or Paraburkholderia_fungorum_MAG_06__testmultiplegenomes.RAST.CDS.845 or Paraburkholderia_fungorum_MAG_06__testmultiplegenomes.RAST.CDS.1207 or Paraburkholderia_fungorum_MAG_06__testmultiplegenomes.RAST.CDS.614 or Paraburkholderia_fungorum_MAG_06__testmultiplegenomes.RAST.CDS.612 or Paraburkholderia_fungorum_MAG_06__testmultiplegenomes.RAST.CDS.1206

75. sulfoacetate transport via ABC system
   H2O [cytosol_0] + ATP [cytosol_0] + Sulfoacetate [extracellular_0] → ADP [cytosol_0] + Phosphate [cytosol_0] + H+ [cytosol_0] + Sulfoacetate [cytosol_0]
   Genes: Paraburkholderia_fungorum_MAG_06__testmultiplegenomes.RAST.CDS.1860

76. cytochrome-c oxidase (H+/e- = 2), EC 1.9.3.1
   0.5 O2 [cytosol_0] + 6 H+ [cytosol_0] + 2 Cytochrome c2+ [cytosol_0] → H2O [cytosol_0] + 4 H+ [extracellular_0] + 2 Cytochrome c3+ [cytosol_0]
   Genes: Paraburkholderia_fungorum_MAG_06__testmultiplegenomes.RAST.CDS.867 and Paraburkholderia_fungorum_MAG_06__testmultiplegenomes.RAST.CDS.868 and Paraburkholderia_fungorum_MAG_06__testmultiplegenomes.RAST.CDS.863

77. thiosulfate transport via ABC system, EC 3.6.3.25, 7.3.2.d
   H2O [cytosol_0] + ATP [cytosol_0] + H2S2O3 [extracellular_0] → ADP [cytosol_0] + Phosphate [cytosol_0] + H+ [cytosol_0] + H2S2O3 [cytosol_0]
   Genes: Paraburkholderia_fungorum_MAG_06__testmultiplegenomes.RAST.CDS.896 or Paraburkholderia_fungorum_MAG_06__testmultiplegenomes.RAST.CDS.487

78. TYRt6, EC 2.A.3.1.-
   H+ [extracellular_0] + L-Tyrosine [extracellular_0] ⇌ H+ [cytosol_0] + L-Tyrosine [cytosol_0]
   Genes: Paraburkholderia_fungorum_MAG_06__testmultiplegenomes.RAST.CDS.1810

79. nonpolar amino acid transporting ATPase, EC 3.6.3.22
   H2O [cytosol_0] + ATP [cytosol_0] + L-Isoleucine [extracellular_0] → ADP [cytosol_0] + Phosphate [cytosol_0] + H+ [cytosol_0] + L-Isoleucine [cytosol_0]
   Genes: Paraburkholderia_fungorum_MAG_06__testmultiplegenomes.RAST.CDS.1789 or Paraburkholderia_fungorum_MAG_06__testmultiplegenomes.RAST.CDS.1790 or Paraburkholderia_fungorum_MAG_06__testmultiplegenomes.RAST.CDS.262 or Paraburkholderia_fungorum_MAG_06__testmultiplegenomes.RAST.CDS.1788 or Paraburkholderia_fungorum_MAG_06__testmultiplegenomes.RAST.CDS.1791

80. Branched chain amino acid:H+ symporter (Isoleucine)
   L-Isoleucine [extracellular_0] + H+ [extracellular_0] ⇌ L-Isoleucine [cytosol_0] + H+ [cytosol_0]
   Genes: unknown gene

81. methanesulfonate transport via ABC system
   H2O [cytosol_0] + ATP [cytosol_0] + methanesulfonate [extracellular_0] → ADP [cytosol_0] + Phosphate [cytosol_0] + H+ [cytosol_0] + methanesulfonate [cytosol_0]
   Genes: Paraburkholderia_fungorum_MAG_06__testmultiplegenomes.RAST.CDS.1860

82. Uracil permease, EC 2.A.40.-.-
   H+ [extracellular_0] + Uracil [extracellular_0] ⇌ H+ [cytosol_0] + Uracil [cytosol_0]
   Genes: Paraburkholderia_fungorum_MAG_06__testmultiplegenomes.RAST.CDS.230 or Paraburkholderia_fungorum_MAG_06__testmultiplegenomes.RAST.CDS.520

83. ATP phosphohydrolase polar amino acid importing, EC 3.6.3.21, 7.4.2.1
   H2O [cytosol_0] + ATP [cytosol_0] + L-Glutamine [extracellular_0] → ADP [cytosol_0] + Phosphate [cytosol_0] + L-Glutamine [cytosol_0] + H+ [cytosol_0]
   Genes: Paraburkholderia_fungorum_MAG_06__testmultiplegenomes.RAST.CDS.1995 or Paraburkholderia_fungorum_MAG_06__testmultiplegenomes.RAST.CDS.1993 or Paraburkholderia_fungorum_MAG_06__testmultiplegenomes.RAST.CDS.1994

84. L-glutamine reversible transport via proton symport
   L-Glutamine [extracellular_0] + H+ [extracellular_0] ⇌ H+ [cytosol_0] + L-Glutamine [cytosol_0]
   Genes: unknown gene

85. nonpolar amino acid transporting ATPase, EC 3.6.3.22
   H2O [cytosol_0] + ATP [cytosol_0] + L-Valine [extracellular_0] → ADP [cytosol_0] + Phosphate [cytosol_0] + H+ [cytosol_0] + L-Valine [cytosol_0]
   Genes: Paraburkholderia_fungorum_MAG_06__testmultiplegenomes.RAST.CDS.1789 or Paraburkholderia_fungorum_MAG_06__testmultiplegenomes.RAST.CDS.1790 or Paraburkholderia_fungorum_MAG_06__testmultiplegenomes.RAST.CDS.262 or Paraburkholderia_fungorum_MAG_06__testmultiplegenomes.RAST.CDS.1788 or Paraburkholderia_fungorum_MAG_06__testmultiplegenomes.RAST.CDS.1791

86. L-valine transport in via proton symport
   L-Valine [extracellular_0] + H+ [extracellular_0] ⇌ H+ [cytosol_0] + L-Valine [cytosol_0]
   Genes: unknown gene

87. Methanol diffusion
   Methanol [extracellular_0] ⇌ Methanol [cytosol_0]
   Genes: unknown gene

88. Potassium uptake, EC 1.A.1.-.-
   K+ [cytosol_0] → K+ [extracellular_0]
   Genes: Paraburkholderia_fungorum_MAG_06__testmultiplegenomes.RAST.CDS.1777

89. thymine transport in/out via proton symport
   H+ [extracellular_0] + Thymine [extracellular_0] ⇌ H+ [cytosol_0] + Thymine [cytosol_0]
   Genes: Paraburkholderia_fungorum_MAG_06__testmultiplegenomes.RAST.CDS.520

90. PHEt6, EC 2.A.3.1.-
   L-Phenylalanine [extracellular_0] + H+ [extracellular_0] ⇌ L-Phenylalanine [cytosol_0] + H+ [cytosol_0]
   Genes: Paraburkholderia_fungorum_MAG_06__testmultiplegenomes.RAST.CDS.1810

91. L lysine transport out via proton antiport reversible
   L-Lysine [cytosol_0] + H+ [extracellular_0] ⇌ L-Lysine [extracellular_0] + H+ [cytosol_0]
   Genes: Paraburkholderia_fungorum_MAG_06__testmultiplegenomes.RAST.CDS.1849 or Paraburkholderia_fungorum_MAG_06__testmultiplegenomes.RAST.CDS.1411 or Paraburkholderia_fungorum_MAG_06__testmultiplegenomes.RAST.CDS.791 or Paraburkholderia_fungorum_MAG_06__testmultiplegenomes.RAST.CDS.2400

92. Reduced glutathione via ABC system (periplasm), EC 7.4.2.i
   H2O [cytosol_0] + ATP [cytosol_0] + GSH [extracellular_0] → ADP [cytosol_0] + Phosphate [cytosol_0] + GSH [cytosol_0] + H+ [cytosol_0]
   Genes: Paraburkholderia_fungorum_MAG_06__testmultiplegenomes.RAST.CDS.1804 or Paraburkholderia_fungorum_MAG_06__testmultiplegenomes.RAST.CDS.1805 or Paraburkholderia_fungorum_MAG_06__testmultiplegenomes.RAST.CDS.1802 or Paraburkholderia_fungorum_MAG_06__testmultiplegenomes.RAST.CDS.1803

93. D-alanyl-D-alanine (DalaDala) transport via ABC system (periplasm), EC 3.6.3.23
   H2O [cytosol_0] + ATP [cytosol_0] + Ala-Ala [extracellular_0] → ADP [cytosol_0] + Phosphate [cytosol_0] + H+ [cytosol_0] + Ala-Ala [cytosol_0]
   Genes: Paraburkholderia_fungorum_MAG_06__testmultiplegenomes.RAST.CDS.426 or Paraburkholderia_fungorum_MAG_06__testmultiplegenomes.RAST.CDS.428 or (Paraburkholderia_fungorum_MAG_06__testmultiplegenomes.RAST.CDS.423 or Paraburkholderia_fungorum_MAG_06__testmultiplegenomes.RAST.CDS.424) or Paraburkholderia_fungorum_MAG_06__testmultiplegenomes.RAST.CDS.425 or Paraburkholderia_fungorum_MAG_06__testmultiplegenomes.RAST.CDS.427

94. TRANS-RXN-213.ce
   Formate [cytosol_0] + Oxalate [extracellular_0] ⇌ Formate [extracellular_0] + Oxalate [cytosol_0]
   Genes: Paraburkholderia_fungorum_MAG_06__testmultiplegenomes.RAST.CDS.1948

95. Pantothenate reversible transport via proton symport
   PAN [extracellular_0] + H+ [extracellular_0] ⇌ H+ [cytosol_0] + PAN [cytosol_0]
   Genes: unknown gene

96. SERt2, EC 2.A.42.-.-
   L-Serine [extracellular_0] + H+ [extracellular_0] ⇌ H+ [cytosol_0] + L-Serine [cytosol_0]
   Genes: unknown gene

97. THRt2
   H+ [extracellular_0] + L-Threonine [extracellular_0] ⇌ L-Threonine [cytosol_0] + H+ [cytosol_0]
   Genes: unknown gene

98. L-alanine transport in via proton symport
   H+ [extracellular_0] + L-Alanine [extracellular_0] ⇌ L-Alanine [cytosol_0] + H+ [cytosol_0]
   Genes: unknown gene

99. Heme transport via ABC system
   H2O [cytosol_0] + ATP [cytosol_0] + Heme [extracellular_0] ⇌ Heme [cytosol_0] + Phosphate [cytosol_0] + ADP [cytosol_0] + H+ [cytosol_0]
   Genes: unknown gene

100. Nicotinate transport Plasma membrane
   Niacin [extracellular_0] ⇌ Niacin [cytosol_0]
   Genes: unknown gene

101. HISt2
   L-Histidine [extracellular_0] + H+ [extracellular_0] ⇌ L-Histidine [cytosol_0] + H+ [cytosol_0]
   Genes: unknown gene

102. glycine transport in/out via proton symport, EC 2.A.3.1.-
   H+ [extracellular_0] + Glycine [extracellular_0] ⇌ Glycine [cytosol_0] + H+ [cytosol_0]
   Genes: unknown gene

103. L-cysteine reversible transport via proton symport
   L-Cysteine [extracellular_0] + H+ [extracellular_0] ⇌ H+ [cytosol_0] + L-Cysteine [cytosol_0]
   Genes: unknown gene

104. S adenosylmethionine permease SAM3
   S-Adenosyl-L-methionine [extracellular_0] + H+ [extracellular_0] ⇌ S-Adenosyl-L-methionine [cytosol_0] + H+ [cytosol_0]
   Genes: unknown gene

105. riboflavin transport in via proton symport
   H+ [extracellular_0] + Riboflavin [extracellular_0] ⇌ Riboflavin [cytosol_0] + H+ [cytosol_0]
   Genes: unknown gene

106. Cob(1)alamin transport via ABC system (periplasm), EC 3.6.3.33
   ATP [cytosol_0] + H2O [cytosol_0] + Cbl [extracellular_0] ⇌ Phosphate [cytosol_0] + Cbl [cytosol_0] + ADP [cytosol_0] + H+ [cytosol_0]
   Genes: unknown gene

107. L-asparagine transport in via proton symport
   L-Asparagine [extracellular_0] + H+ [extracellular_0] ⇌ H+ [cytosol_0] + L-Asparagine [cytosol_0]
   Genes: unknown gene

108. folate transport via proton simport
   Folate [extracellular_0] + H+ [extracellular_0] ⇌ Folate [cytosol_0] + H+ [cytosol_0]
   Genes: unknown gene

109. Pyridoxal transport
   Pyridoxal [extracellular_0] ⇌ Pyridoxal [cytosol_0]
   Genes: unknown gene

110. Biotin uptake
   H+ [extracellular_0] + BIOT [extracellular_0] ⇌ BIOT [cytosol_0] + H+ [cytosol_0]
   Genes: unknown gene

111. ARGt2
   H+ [extracellular_0] + L-Arginine [extracellular_0] ⇌ L-Arginine [cytosol_0] + H+ [cytosol_0]
   Genes: unknown gene

112. Chlorideproton antiport
   H+ [cytosol_0] + 2 Cl- [extracellular_0] → 2 Cl- [cytosol_0] + H+ [extracellular_0]
   Genes: unknown gene

113. calcium transport in/out via proton antiporter, EC 2.A.19.-.-
   H+ [cytosol_0] + Ca2+ [extracellular_0] → Ca2+ [cytosol_0] + H+ [extracellular_0]
   Genes: unknown gene

114. CMP transport in/out via proton symport
   CMP [extracellular_0] + H+ [extracellular_0] → H+ [cytosol_0] + CMP [cytosol_0]
   Genes: unknown gene

115. M-diaminopimelic acid ABC transport (periplasm), EC 7.4.2.-
   H2O [cytosol_0] + ATP [cytosol_0] + meso-2,6-Diaminopimelate [extracellular_0] → H+ [cytosol_0] + ADP [cytosol_0] + Phosphate [cytosol_0] + meso-2,6-Diaminopimelate [cytosol_0]
   Genes: unknown gene

116. Transport of deoxyadenosine extracellular
   Deoxyadenosine [extracellular_0] + H+ [extracellular_0] → H+ [cytosol_0] + Deoxyadenosine [cytosol_0]
   Genes: unknown gene

117. NADP transporter
   NADP [extracellular_0] → NADP [cytosol_0]
   Genes: unknown gene

118. deoxyguanosine transport in via proton symport (periplasm)
   H+ [extracellular_0] + Deoxyguanosine [extracellular_0] → Deoxyguanosine [cytosol_0] + H+ [cytosol_0]
   Genes: unknown gene

119. AMP transport in/out via proton symport
   H+ [extracellular_0] + AMP [extracellular_0] → AMP [cytosol_0] + H+ [cytosol_0]
   Genes: unknown gene

120. dTTP reversible uniport
   TTP [extracellular_0] → TTP [cytosol_0]
   Genes: unknown gene

121. 1,2 diacylglycerol transport via flipping (periplasm to cytoplasm, n-C18:0)
   1,2-Diacyl-sn-glycerol dioctadecanoyl [extracellular_0] → 1,2-Diacyl-sn-glycerol dioctadecanoyl [cytosol_0]
   Genes: unknown gene

122. GTP transport via diffusion (extracellular to periplasm)
   GTP [extracellular_0] → GTP [cytosol_0]
   Genes: unknown gene

123. cobalt (Co+2) transport out via proton antiport (periplasm)
   Co2+ [extracellular_0] + H+ [cytosol_0] → H+ [extracellular_0] + Co2+ [cytosol_0]
   Genes: unknown gene

124. Copper transporting ATPase, EC 3.6.3.-, 3.6.3.4, 3.A.3.-.-
   H2O [cytosol_0] + ATP [cytosol_0] + Cu2+ [cytosol_0] → ADP [cytosol_0] + Phosphate [cytosol_0] + Cu2+ [extracellular_0] + H+ [cytosol_0]
   Genes: Paraburkholderia_fungorum_MAG_06__testmultiplegenomes.RAST.CDS.2472 or Paraburkholderia_fungorum_MAG_06__testmultiplegenomes.RAST.CDS.2000

125. Copper transport via ABC system
   H2O [cytosol_0] + ATP [cytosol_0] + Cu2+ [extracellular_0] → ADP [cytosol_0] + Phosphate [cytosol_0] + Cu2+ [cytosol_0] + H+ [cytosol_0]
   Genes: Paraburkholderia_fungorum_MAG_06__testmultiplegenomes.RAST.CDS.2000 or Paraburkholderia_fungorum_MAG_06__testmultiplegenomes.RAST.CDS.2472

126. cytochrome-c reductase (ubiquinol: 2 protons)
   2 Cytochrome-C-ox [cytosol_0] + Ubiquinol-8 [cytosol_0] → 2 H+ [extracellular_0] + 2 Cytochrome-C-red [cytosol_0] + Ubiquinone-8 [cytosol_0]
   Genes: unknown gene

127. cytochrome-c oxidase (2 protons translocated)
   6 H+ [cytosol_0] + Cytochrome-C-red [cytosol_0] + 0.5 O2 [cytosol_0] → Cytochrome-C-ox [cytosol_0] + 4 H+ [extracellular_0] + H2O [cytosol_0]
   Genes: unknown gene

128. zinc transport via ABC system, EC 3.A.1.15.-, 7.2.2.s
   H2O [cytosol_0] + ATP [cytosol_0] + Zn2+ [extracellular_0] → ADP [cytosol_0] + Phosphate [cytosol_0] + Zn2+ [cytosol_0] + H+ [cytosol_0]
   Genes: Paraburkholderia_fungorum_MAG_06__testmultiplegenomes.RAST.CDS.2141 or (Paraburkholderia_fungorum_MAG_06__testmultiplegenomes.RAST.CDS.2144 or Paraburkholderia_fungorum_MAG_06__testmultiplegenomes.RAST.CDS.2143) or Paraburkholderia_fungorum_MAG_06__testmultiplegenomes.RAST.CDS.2142

129. ZN2t4
   Zn2+ [cytosol_0] + H+ [extracellular_0] + K+ [extracellular_0] ⇌ Zn2+ [extracellular_0] + H+ [cytosol_0] + K+ [cytosol_0]
   Genes: Paraburkholderia_fungorum_MAG_06__testmultiplegenomes.RAST.CDS.541 or Paraburkholderia_fungorum_MAG_06__testmultiplegenomes.RAST.CDS.2341

130. spermidine transport via ABC system, EC 3.6.3.31
   H2O [cytosol_0] + ATP [cytosol_0] + Spermidine [extracellular_0] → ADP [cytosol_0] + Phosphate [cytosol_0] + H+ [cytosol_0] + Spermidine [cytosol_0]
   Genes: Paraburkholderia_fungorum_MAG_06__testmultiplegenomes.RAST.CDS.2480 or Paraburkholderia_fungorum_MAG_06__testmultiplegenomes.RAST.CDS.2478 or Paraburkholderia_fungorum_MAG_06__testmultiplegenomes.RAST.CDS.2477 or Paraburkholderia_fungorum_MAG_06__testmultiplegenomes.RAST.CDS.2479

131. spermidine transport in via proton antiport
   H+ [extracellular_0] + Spermidine [cytosol_0] ⇌ H+ [cytosol_0] + Spermidine [extracellular_0]
   Genes: unknown gene

132. L-proline transport via diffusion (extracellular to periplasm)
   L-Proline [cytosol_0] ⇌ L-Proline [extracellular_0]
   Genes: Paraburkholderia_fungorum_MAG_06__testmultiplegenomes.RAST.CDS.2237

133. L-proline transport in via proton symport
   H+ [extracellular_0] + L-Proline [extracellular_0] → H+ [cytosol_0] + L-Proline [cytosol_0]
   Genes: Paraburkholderia_fungorum_MAG_06__testmultiplegenomes.RAST.CDS.2237

Subsystem: Transport